N-acetylneuraminate degradation in Mucinivorans hirudinis

Class: Amino-sugar metabolism. Proteins placed by automatic annotation (unreviewed entries).

Sub-pathway: D-fructose 6-phosphate from N-acetylneuraminate
Step 5 of 5: glucosamine-6-phosphate deaminase (EC 3.5.99.6). Genes: nagB (BN938_1978, A0A060R914)
  alpha-D-glucosamine 6-phosphate + H2O = beta-D-fructose 6-phosphate + NH4(+) [RHEA:12172]
